# Chromatin organisation > nucleosome remodeling > INO80 chromatin remodeling complex > component ARP8

Organism: Avicennia marina
Source: MapMan bin assignment (PLAZA 5.0)

Genes assigned to this bin (1):
- MSTRG.7039

Identifier: 12.4.3.3
Parent bin: Chromatin organisation > nucleosome remodeling > INO80 chromatin remodeling complex
